Lysine metabolism in Enterococcus faecium ERR2221216
Subsystem of AGORA2 Enterococcus faecium ERR2221216, a genome-scale metabolic model of Enterococcus faecium ERR2221216, version 2.01. It holds 6 reactions and 4 genes.

1. Acetyl-L,L-diaminopimelate aminotransferase (ACEDIPIT), EC 2.6.1.-
   2-Oxoglutarate + N6-Acetyl-LL-2,6-diaminoheptanedioate ⇌ N Acetyl L 2 amino 6 oxopimelate + L-glutamate  (cytosol)
   Genes: ERR2221216.contigs.RAST.CDS.1996

2. N-acetyl-L,L-diaminopimelate deacetylase irreversible (DAPDAi)
   H2O + N6-Acetyl-LL-2,6-diaminoheptanedioate → LL-2,6-Diaminoheptanedioate + Acetate  (cytosol)
   Genes: ERR2221216.contigs.RAST.CDS.1995

3. diaminopimelate epimerase (DAPE), EC 5.1.1.7
   LL-2,6-Diaminoheptanedioate ⇌ meso-2,6-Diaminoheptanedioate  (cytosol)
   Genes: ERR2221216.contigs.RAST.CDS.1989

4. diaminopimelate decarboxylase (DAPDC), EC 4.1.1.20
   meso-2,6-Diaminoheptanedioate + H+ → CO2 + L-lysine  (cytosol)
   Genes: ERR2221216.contigs.RAST.CDS.1988

5. lysine decarboxylase (LYSDC), EC 4.1.1.18
   H+ + L-lysine → 1,5-Diaminopentane + CO2  (cytosol)

6. L-2-Amino-6-oxopimelate conversion to 2,3,4,5-Tetrahydrodipicolinate (spontaneous) (L2A6ODs)
   L-2-Amino-6-oxopimelate → H2O + H+ + 2,3,4,5-Tetrahydrodipicolinate  (cytosol)